Lipopolysaccharide biosynthesis - Aeribacillus composti
KEGG pathway acop00540
Organism: Aeribacillus composti (Prokaryotes > Bacteria > Bacilli > Aeribacillus)
The steps and any description are KEGG's general ones. This genome's genes are matched to them by orthology.
Class: Metabolism > Glycan biosynthesis and metabolism

## Reactions
- D-glycero-beta-D-manno-Heptose 1,7-bisphosphate => D-glycero-beta-D-manno-Heptose 1-phosphate. D-glycero-beta-D-manno-Heptose 1,7-bisphosphate + H2O <=> D-glycero-beta-D-manno-Heptose 1-phosphate + Orthophosphate (R05647, EC 3.1.3.82). Catalysed by D-glycero-D-manno-heptose 1,7-bisphosphate phosphatase: RI196_06760.
- D-glycero-alpha-D-manno-Heptose 1,7-bisphosphate => D-glycero-alpha-D-manno-Heptose 1-phosphate. D-glycero-alpha-D-manno-Heptose 1,7-bisphosphate + H2O <=> D-glycero-alpha-D-manno-Heptose 1-phosphate + Orthophosphate (R09771, EC 3.1.3.83). Catalysed by D-glycero-D-manno-heptose 1,7-bisphosphate phosphatase: RI196_06760.
